4-aminobutanoate degradation in Corvus brachyrhynchos

Class: Amino-acid degradation. Proteins placed by automatic annotation (unreviewed entries).

Member: succinate-semialdehyde dehydrogenase (NAD(+)) (EC 1.2.1.24); succinate-semialdehyde dehydrogenase [NAD(P)(+)] (EC 1.2.1.16). Genes: N302_10672 (A0A091EGD0)
  succinate semialdehyde + NAD(+) + H2O = succinate + NADH + 2 H(+) [RHEA:13217]
